Polypeptide chain elongation in Cerasibacillus terrae

Class: Protein biosynthesis. Proteins placed by automatic annotation (unreviewed entries).

Other members. Genes: efp (FHP05_02705, A0A5C8P4R3)
